Arginine biosynthesis in Halopiger xanaduensis SH-6

Genome GCF_000217715.1 (Euryarchaeota); 11 of 12 orthologous groups present.

- ArgA, N-acetylglutamate synthase (COG1246; EC 2.3.1.1): HALXA_RS04410 (WP_049895403.1, 160 aa), HALXA_RS10635 (WP_013880356.1, 153 aa), HALXA_RS17390 (WP_013881714.1, 203 aa)
  L-glutamate + acetyl-CoA = N-acetyl-L-glutamate + CoA + H(+)
- ArgB, N-acetylglutamate kinase (COG0548; EC 2.7.2.8): HALXA_RS03405 (WP_013878909.1, 290 aa)
  N-acetyl-L-glutamate + ATP = N-acetyl-L-glutamyl 5-phosphate + ADP
- ArgC, N-acetyl-gamma-glutamylphosphate reductase (COG0002; EC 1.2.1.38): HALXA_RS03400 (WP_013878908.1, 358 aa)
  N-acetyl-L-glutamate 5-semialdehyde + phosphate + NADP(+) = N-acetyl-L-glutamyl 5-phosphate + NADPH + H(+)
- ArgD, Acetylornithine aminotransferase (COG0160; EC 2.6.1.11): HALXA_RS11915 (WP_013880621.1, 453 aa), HALXA_RS19175 (WP_013875919.1, 454 aa), HALXA_RS19200 (WP_013875924.1, 460 aa)
  N(2)-acetyl-L-ornithine + 2-oxoglutarate = N-acetyl-L-glutamate 5-semialdehyde + L-glutamate
- ArgD, Acetylornithine aminotransferase (COG4992; EC 2.6.1.11;EC 2.6.1.17): HALXA_RS03410 (WP_013878910.1, 383 aa)
  N(2)-acetyl-L-ornithine + 2-oxoglutarate = N-acetyl-L-glutamate 5-semialdehyde + L-glutamate; N-succinyl-(2S,6S)-2,6-diaminopimelate + 2-oxoglutarate = (S)-2-succinylamino-6-oxoheptanedioate + L-glutamate
- ArgE, Acetylornithine deacetylase (COG0624; EC 3.5.1.16): HALXA_RS03415 (WP_013878911.1, 372 aa), HALXA_RS13575 (WP_013880947.1, 360 aa), HALXA_RS14600 (WP_013881151.1, 378 aa), HALXA_RS20190 (WP_049895714.1, 434 aa)
  N(2)-acetyl-L-ornithine + H2O = L-ornithine + acetate
- CarA, Carbamoylphosphate synthase small subunit (COG0505; EC 6.3.5.5): HALXA_RS14550 (WP_013881141.1, 359 aa)
  hydrogencarbonate + L-glutamine + 2 ATP + H2O = carbamoyl phosphate + L-glutamate + 2 ADP + phosphate + 2 H(+)
- CarB, Carbamoylphosphate synthase large subunit (COG0458; EC 6.3.5.5): HALXA_RS15575 (WP_013881350.1, 1066 aa)
  hydrogencarbonate + L-glutamine + 2 ATP + H2O = carbamoyl phosphate + L-glutamate + 2 ADP + phosphate + 2 H(+)
- ArgF, Ornithine carbamoyltransferase (COG0078; EC 2.1.3.3): HALXA_RS03420 (WP_013878912.1, 304 aa)
  carbamoyl phosphate + L-ornithine = L-citrulline + phosphate + H(+)
- ArgG, Argininosuccinate synthase (COG0137; EC 6.3.4.5): HALXA_RS03380 (WP_013878905.1, 413 aa)
  L-citrulline + L-aspartate + ATP = 2-(N(omega)-L-arginino)succinate + AMP + diphosphate + H(+)
- ArgH, Argininosuccinate lyase (COG0165; EC 4.3.2.1): HALXA_RS03385 (WP_013878906.1, 500 aa)
  2-(N(omega)-L-arginino)succinate = fumarate + L-arginine
Not found in this genome: ArgJ (COG1364)
